# KEGG_GLUCOSAMINE--FRUCTOSE-6-PHOSPHATE_AMINOTRANSFERASE_(ISOMERIZING)

Organism: Populus trichocarpa
Source: PlantGSEA

glucosamine--fructose-6-phosphate aminotransferase (isomerizing)

Genes (1):
- Potri.019G054500
